Gene set: TRANSCRIPTION_FACTOR_MYB
Species: Theobroma cacao
Database: PlantGSEA
Description: Transcription related

Genes (181):
Thecc1EG007138, Thecc1EG016552, Thecc1EG041160, Thecc1EG021936, Thecc1EG042744, Thecc1EG004965, Thecc1EG018639, Thecc1EG011282, Thecc1EG025910, Thecc1EG037383, Thecc1EG011658, Thecc1EG025795, Thecc1EG021168, Thecc1EG037245, Thecc1EG032927, Thecc1EG015159, Thecc1EG010839, Thecc1EG044611, Thecc1EG011776, Thecc1EG029951, Thecc1EG010118, Thecc1EG013400, Thecc1EG022255, Thecc1EG038131, Thecc1EG012571,
Thecc1EG012057, Thecc1EG037379, Thecc1EG011660, Thecc1EG026195, Thecc1EG030529, Thecc1EG041362, Thecc1EG021318, Thecc1EG016551, Thecc1EG007672, Thecc1EG000807, Thecc1EG017051, Thecc1EG018971, Thecc1EG037620, Thecc1EG037728, Thecc1EG035359, Thecc1EG033015, Thecc1EG007904, Thecc1EG001496, Thecc1EG022293, Thecc1EG016554, Thecc1EG006875, Thecc1EG037276, Thecc1EG030020, Thecc1EG004872, Thecc1EG033560,
Thecc1EG021921, Thecc1EG042629, Thecc1EG026853, Thecc1EG016901, Thecc1EG041010, Thecc1EG037687, Thecc1EG011659, Thecc1EG007865, Thecc1EG034902, Thecc1EG026197, Thecc1EG001102, Thecc1EG015351, Thecc1EG000174, Thecc1EG037559, Thecc1EG030853, Thecc1EG012087, Thecc1EG011327, Thecc1EG012174, Thecc1EG022189, Thecc1EG005653, Thecc1EG028884, Thecc1EG010360, Thecc1EG030224, Thecc1EG016428, Thecc1EG014872,
Thecc1EG043101, Thecc1EG041904, Thecc1EG005402, Thecc1EG016332, Thecc1EG000535, Thecc1EG037555, Thecc1EG034059, Thecc1EG019507, Thecc1EG015157, Thecc1EG036255, Thecc1EG021317, Thecc1EG025488, Thecc1EG016886, Thecc1EG021796, Thecc1EG033645, Thecc1EG015933, Thecc1EG047091, Thecc1EG030009, Thecc1EG007868, Thecc1EG010778, Thecc1EG012262, Thecc1EG034516, Thecc1EG030163, Thecc1EG042474, Thecc1EG036404,
Thecc1EG018538, Thecc1EG029126, Thecc1EG026624, Thecc1EG006638, Thecc1EG040405, Thecc1EG006883, Thecc1EG009642, Thecc1EG042012, Thecc1EG019261, Thecc1EG000385, Thecc1EG042118, Thecc1EG005885, Thecc1EG044616, Thecc1EG000367, Thecc1EG005371, Thecc1EG000861, Thecc1EG016054, Thecc1EG024180, Thecc1EG036265, Thecc1EG004509, Thecc1EG005177, Thecc1EG005021, Thecc1EG016909, Thecc1EG016203, Thecc1EG014956,
Thecc1EG037380, Thecc1EG004046, Thecc1EG005112, Thecc1EG020889, Thecc1EG029121, Thecc1EG015926, Thecc1EG014838, Thecc1EG004777, Thecc1EG018082, Thecc1EG005269, Thecc1EG011664, Thecc1EG019192, Thecc1EG021037, Thecc1EG037377, Thecc1EG034046, Thecc1EG012363, Thecc1EG030408, Thecc1EG034392, Thecc1EG013357, Thecc1EG031294, Thecc1EG012631, Thecc1EG011907, Thecc1EG029115, Thecc1EG014091, Thecc1EG046858,
Thecc1EG033907, Thecc1EG021433, Thecc1EG030409, Thecc1EG030444, Thecc1EG029065, Thecc1EG021750, Thecc1EG000696, Thecc1EG041672, Thecc1EG040694, Thecc1EG022074, Thecc1EG024895, Thecc1EG021932, Thecc1EG038898, Thecc1EG013983, Thecc1EG045715, Thecc1EG011689, Thecc1EG042604, Thecc1EG015255, Thecc1EG026054, Thecc1EG005977, Thecc1EG034634, Thecc1EG041816, Thecc1EG019116, Thecc1EG033016, Thecc1EG041651,
Thecc1EG029078, Thecc1EG004878, Thecc1EG037376, Thecc1EG013524, Thecc1EG015685, Thecc1EG007242
